A KEGG organism pathway
Organism: Methanobacterium subterraneum (Prokaryotes > Archaea > Methanobacteriota > Methanobacterium)
Projected from a reference pathway through KEGG orthologs, so not all of it need apply to this organism.

Reaction sequence 1:
1. D-Fructose 6-phosphate <=> D-arabino-Hex-3-ulose 6-phosphate. D-arabino-Hex-3-ulose 6-phosphate <=> D-Fructose 6-phosphate (R05339, EC 5.3.1.27). Catalysed by 6-phospho-3-hexuloisomerase: BK009_05845, BK009_10325.
2. D-arabino-Hex-3-ulose 6-phosphate <=> D-Ribulose 5-phosphate. D-Ribulose 5-phosphate + Formaldehyde <=> D-arabino-Hex-3-ulose 6-phosphate (R05338, EC 4.1.2.43). Catalysed by 3-hexulose-6-phosphate synthase: BK009_12115; bifunctional enzyme Fae/Hps: BK009_09760.
3. D-Ribulose 5-phosphate <=> D-Ribose 5-phosphate. D-Ribose 5-phosphate <=> D-Ribulose 5-phosphate (R01056, EC 5.3.1.6). Catalysed by ribose 5-phosphate isomerase A: BK009_04155.

Further reactions:
* D-Fructose 1,6-bisphosphate <=> D-Glyceraldehyde 3-phosphate. D-Fructose 1,6-bisphosphate <=> Glycerone phosphate + D-Glyceraldehyde 3-phosphate (R01068, EC 4.1.2.13). Catalysed by fructose 1,6-bisphosphate aldolase/phosphatase: BK009_06020; fructose-bisphosphate aldolase / 2-amino-3,7-dideoxy-D-threo-hept-6-ulosonate synthase: BK009_02850.
* D-Ribose 5-phosphate <=> 5-Phospho-alpha-D-ribose 1-diphosphate. ATP + D-Ribose 5-phosphate <=> AMP + 5-Phospho-alpha-D-ribose 1-diphosphate (R01049, EC 2.7.6.1). Catalysed by ribose-phosphate pyrophosphokinase: BK009_00550.
* D-Fructose 1,6-bisphosphate => D-Fructose 6-phosphate. D-Fructose 1,6-bisphosphate + H2O <=> D-Fructose 6-phosphate + Orthophosphate (R00762, EC 3.1.3.11). Catalysed by fructose 1,6-bisphosphate aldolase/phosphatase: BK009_06020.
* alpha-D-Ribose 1-phosphate <=> D-Ribose 5-phosphate (R01057, EC 5.4.2.2). Catalysed by phosphomannomutase / phosphoglucomutase: BK009_10610, BK009_06540.
* 2-Deoxy-D-ribose 5-phosphate <=> D-Glyceraldehyde 3-phosphate. 2-Deoxy-D-ribose 5-phosphate <=> D-Glyceraldehyde 3-phosphate + Acetaldehyde (R01066, EC 4.1.2.4). Catalysed by deoxyribose-phosphate aldolase: BK009_01785.

Compounds on the reference map, across all species:
Pyruvate; D-Glucose; D-Fructose 6-phosphate; D-Ribose 5-phosphate; D-Glyceraldehyde 3-phosphate; 5-Phospho-alpha-D-ribose 1-diphosphate; D-Ribose; 3-Phospho-D-glycerate; D-Glucono-1,5-lactone; D-Ribulose 5-phosphate; 2-Dehydro-3-deoxy-D-gluconate; beta-D-Glucose; D-Xylulose 5-phosphate; D-Gluconic acid; D-Glycerate; D-Erythrose 4-phosphate; 6-Phospho-D-gluconate; D-Fructose 1,6-bisphosphate; D-Glyceraldehyde; alpha-D-Ribose 1-phosphate; 2-Phospho-D-glycerate; alpha-D-Glucose 6-phosphate; 2-Deoxy-D-ribose 1-phosphate; 2-Deoxy-D-ribose 5-phosphate; D-Ribose 1,5-bisphosphate; beta-D-Glucose 6-phosphate; D-Ribulose 1,5-bisphosphate; 6-Phospho-2-dehydro-D-gluconate; D-Glucono-1,5-lactone 6-phosphate; Deoxyribose; Sedoheptulose; 2-Amino-2-deoxy-D-gluconate; 2-Dehydro-3-deoxy-6-phospho-D-gluconate; Sedoheptulose 7-phosphate; D-arabino-Hex-3-ulose 6-phosphate; 2-Keto-D-gluconic acid; D-Glucosaminate-6-phosphate

Name of this pathway: Pentose phosphate pathway - Methanobacterium subterraneum
KEGG pathway msub00030
Class: Metabolism > Carbohydrate metabolism

The pentose phosphate pathway is a process of glucose turnover that produces NADPH as reducing equivalents and pentoses as essential parts of nucleotides. There are two different phases in the pathway. One is irreversible oxidative phase in which glucose-6P is converted to ribulose-5P by oxidative decarboxylation, and NADPH is generated. The other is reversible non-oxidative phase in which phosphorylated sugars are interconverted to generate xylulose-5P, ribulose-5P, and ribose-5P. Phosphoribosyl pyrophosphate (PRPP) formed from ribose-5P is an activated compound used in the biosynthesis of histidine and purine/pyrimidine nucleotides. This pathway map also shows the Entner-Doudoroff pathway where 6-P-gluconate is dehydrated and then cleaved into pyruvate and glyceraldehyde-3P.

Modules complete in this genome:
* PRPP biosynthesis, ribose-5P => PRPP (M00005)
* Pentose phosphate pathway, archaea, fructose-6P => ribose-5P (M00580)

Related pathways:
* Glycolysis / Gluconeogenesis; Pentose and glucuronate interconversions; Galactose metabolism; Purine metabolism; Pyrimidine metabolism; Histidine metabolism; Glyoxylate and dicarboxylate metabolism; Vitamin B6 metabolism
